EMBL GEMs Actinomyces liubingyangii VUL4 1: Murein Recycling
Organism: Actinomyces liubingyangii VUL4 1
6 reactions and 4 genes.
The model file names no subsystems; reactions are grouped by the subsystem or pathway that their identifiers have in BiGG, VMH, KEGG or MetaCyc, so a group may be only a fragment of its pathway.

reaction | equation | compartment | EC | gene rule | PMID
D-alanine-D-alanine dipeptidase | D-Alanyl-D-alanine + H2O → 2 D-Alanine | cytosol | 3.4.13.22 | WP_073713938.1 | -
Murein D,D-endopeptidase (murein3px4p) (periplasm) | H2O + Two disacharide linked murein units, tripeptide crosslinked tetrapeptide (A2pm->D-ala) (middle of chain) → Two linked disacharide tetrapeptide and tripeptide murein units (uncrosslinked, middle of chain) | periplasm | - | WP_073709339.1 | -
Murein lytic transglycosylase (murein4p3p) (periplasm) | Two linked disacharide tetrapeptide and tripeptide murein units (uncrosslinked, middle of chain) → N-Acetyl-D-glucosamine(anhydrous)N-Acetylmuramyl-tripeptide + N-Acetyl-D-glucosamine(anhydrous)N-Acetylmuramyl-tetrapeptide | periplasm | - | - | -
N-Acetyl-D-glucosamine(anhydrous)N-Acetylmuramyl-tripeptide amidase (periplasm) | N-Acetyl-D-glucosamine(anhydrous)N-Acetylmuramyl-tripeptide + H2O → L-alanine-D-glutamate-meso-2,6-diaminoheptanedioate + N-Acetyl-D-glucosamine(anhydrous)N-Acetylmuramic acid | periplasm | - | - | -
N-Acetyl-D-glucosamine(anhydrous)N-Acetylmuramyl-tetrapeptide amidase (periplasm) | N-Acetyl-D-glucosamine(anhydrous)N-Acetylmuramyl-tetrapeptide + H2O → L-alanine-D-glutamate-meso-2,6-diaminoheptanedioate-D-alanine + N-Acetyl-D-glucosamine(anhydrous)N-Acetylmuramic acid | periplasm | - | - | -
Murein L,D-endopeptidase (murein5px3p) (periplasm) | H2O + Two disacharide linked murein units, pentapeptide corsslinked tripeptide (A2pm->A2pm) (middle of chain) → Two linked disacharide pentapeptide and tripeptide murein units (uncrosslinked, middle of chain) | periplasm | - | WP_073708691.1 or WP_083563051.1 | -

Genes: WP_073713938.1, WP_073709339.1, WP_073708691.1, WP_083563051.1